L-tyrosine biosynthesis in Candidatus Electronema aureum

Class: Amino-acid biosynthesis. Proteins placed by automatic annotation (unreviewed entries).

Sub-pathway: (4-hydroxyphenyl)pyruvate from prephenate (NAD(+) route)
Step 1 of 1: prephenate dehydrogenase (EC 1.3.1.12). Genes: CDV28_10498 (A0A521G3Z8)
  prephenate + NAD(+) = 3-(4-hydroxyphenyl)pyruvate + CO2 + NADH [RHEA:13869]
